One subsystem of EMBL GEMs Halanaerobium saccharolyticum subsp saccharolyticum DSM 6643 type strain DSM 6643, a genome-scale metabolic model of Halanaerobium saccharolyticum subsp saccharolyticum DSM 6643 type strain DSM 6643: 5 reactions.
The model file names no subsystems; reactions are grouped by the subsystem or pathway that their identifiers have in BiGG, VMH, KEGG or MetaCyc, so a group may be only a fragment of its pathway.

1. Fatty acid oxidation (tetradecanoate)
   ATP + 7 CoA + 6 FAD + 6 H2O + 6 NAD+ + Tetradecanoate (n-C14:0) → 7 Acetyl-CoA + AMP + 6 FADH2 + 6 H+ + 6 NADH + Diphosphate  (cytosol)

2. FAO10
   ATP + 9 CoA + 7 FAD + 8 H2O + 8 NAD+ + Octadecenoate (n-C18:1) → 9 Acetyl-CoA + AMP + 7 FADH2 + 8 H+ + 8 NADH + Diphosphate  (cytosol)

3. FAO11
   ATP + 8 CoA + 6 FAD + 7 H2O + Hexadecenoate (n-C16:1) + 7 NAD+ → 8 Acetyl-CoA + AMP + 6 FADH2 + 7 H+ + 7 NADH + Diphosphate  (cytosol)

4. Fatty acid synthase  n C180, EC 2.3.1.85
   3 H+ + Hexadecanoate (n-C16:0) + Malonyl-CoA + 2 NADPH → CO2 + CoA + H2O + 2 NADP+ + Octadecanoate (n-C18:0)  (cytosol)

5. Fatty acid oxidation (octadecanoate)
   ATP + 9 CoA + 8 FAD + 8 H2O + 8 NAD+ + Octadecanoate (n-C18:0) → 9 Acetyl-CoA + AMP + 8 FADH2 + 8 H+ + 8 NADH + Diphosphate  (cytosol)

Subsystem: Fatty Acid Metabolism